Organism: Manihot esculenta
Source: MapMan bin assignment (MapMan store resource 540)

CaCA family (20):
- LOC110601803 (sodium/calcium exchanger NCL)
- LOC110604470 (sodium/calcium exchanger NCL2)
- LOC110606951 (vacuolar cation/proton exchanger 3)
- LOC110610553 (cation/calcium exchanger 4)
- LOC110611524 (vacuolar cation/proton exchanger 3)
- LOC110612649 (magnesium/proton exchanger)
- LOC110620084 (cation/calcium exchanger 2)
- LOC110620295 (vacuolar cation/proton exchanger 3)
- LOC110620452 (cation/calcium exchanger 5)
- LOC110620594 (cation/calcium exchanger 1)
- LOC110621196 (vacuolar cation/proton exchanger 3)
- LOC110621968 (vacuolar cation/proton exchanger 3)
- LOC110623444 (cation/calcium exchanger 2)
- LOC110623468 (vacuolar cation/proton exchanger 3)
- LOC110626579 (cation/calcium exchanger 4)
- LOC110627308 (vacuolar cation/proton exchanger 5)
- manes.04g146200
- manes.09g164900
- manes.16g094500
- manes.s090100

Family (14):
- LOC110600786 (metal tolerance protein 4)
- LOC110604247 (metal tolerance protein 9)
- LOC110607832 (metal tolerance protein B)
- LOC110609502 (metal tolerance protein 1)
- LOC110614008 (metal tolerance protein 1)
- LOC110615202 (metal tolerance protein 2)
- LOC110615654 (metal tolerance protein 1)
- LOC110620204 (metal tolerance protein 4)
- LOC110623804 (metal tolerance protein C2)
- LOC110625010 (metal tolerance protein 11)
- manes.09g037600
- manes.17g026700
- manes.s020800
- manes.s031300

MapMan bin: Solute transport > carrier-mediated transport > CDF superfamily
Identifier: 24.2.9
Parent bin: Solute transport > carrier-mediated transport
Child terms with annotated genes: Solute transport > carrier-mediated transport > CDF superfamily > CaCA family (20); Solute transport > carrier-mediated transport > CDF superfamily > CDF family (14)
